Amino acid metabolism > biosynthesis > aspartate family > aspartate-derived amino acids > methionine > L-homocysteine S-methyltransferase activities
Cenchrus purpureus, MapMan bin assignment (PLAZA 5.0)

Identifier: 4.1.2.2.6.2
Parent bin: Amino acid metabolism > biosynthesis > aspartate family > aspartate-derived amino acids > methionine
Child terms with annotated genes: Amino acid metabolism > biosynthesis > aspartate family > aspartate-derived amino acids > methionine > L-homocysteine S-methyltransferase activities > methyl-tetrahydrofolate-dependent methionine synthase (9)

Amino acid metabolism > biosynthesis > aspartate family > aspartate-derived amino acids > methionine > L-homocysteine S-methyltransferase activities > methyl-tetrahydrofolate-dependent methionine synthase (9):
- GWHGAORA014667
- GWHGAORA034558
- GWHGAORA019058
- GWHGAORA056878
- GWHGAORA051578
- GWHGAORA019038
- GWHGAORA029632
- GWHGAORA051545
- GWHGAORA064412
